Pathway: Aminobenzoate degradation - Vagococcus carniphilus
KEGG pathway vcp00627
Organism: Vagococcus carniphilus (Prokaryotes > Bacteria > Bacilli > Vagococcus)
The steps and any description are KEGG's general ones. This genome's genes are matched to them by orthology.
Only part of this genome's gene assignments is listed here.
Class: Metabolism > Xenobiotics biodegradation and metabolism

[Reactions]
Benzoyl phosphate => Benzoate. Benzoyl phosphate + H2O <=> Benzoate + Orthophosphate (R01421, EC 3.6.1.7). Catalysed by acylphosphatase: H9L18_09205.
Benzamide => Benzoate. Benzamide + H2O <=> Benzoate + Ammonia (R05590, EC 3.5.1.4). Catalysed by amidase: H9L18_07105, H9L18_12135.
3-Hydroxy-5-oxohexanoate => 3-Hydroxy-5-oxohexanoyl-CoA. 3-Hydroxy-5-oxohexanoate + Acetyl-CoA <=> 3-Hydroxy-5-oxohexanoyl-CoA + Acetate (R07832, EC 2.8.3.8). Catalysed by acetate CoA/acetoacetate CoA-transferase alpha subunit: H9L18_06280; acetate CoA/acetoacetate CoA-transferase beta subunit: H9L18_06275.
